DTDP-L-rhamnose biosynthesis in Scopulibacillus darangshiensis

Class: Carbohydrate biosynthesis. Proteins placed by automatic annotation (unreviewed entries).

Other members. Genes: EV207_12824 (A0A4R2NQR5)
